A KEGG organism pathway
Organism: Dalotia coriaria (greenhouse rove beetle) (Eukaryotes > Animals > Insects > Coleoptera)
Genes are placed on KEGG's reference pathway by orthology. The organism may not use every step.
Only part of this genome's gene assignments is listed here.

## Interactions and regulation (reference wiring, genes placed by orthology)
* AMP activates AMPKalpha.
* AMPKalpha inhibits Tor by phosphorylation.
* Tor activates 135798392 [RPS6KB] by phosphorylation.
* 135798392 [RPS6KB] activates RpS6 by phosphorylation.
* The complex of Lkb1 + Mo25 activates AMPKalpha by phosphorylation.
* Vha55 group (Vha55, Vha44, Vha36-1, Vha26, Vha14-1, VhaSFD, 135792668 [ATPeV1A], 135799662 [ATPeV1G]) activates Lamtor1/Lamtor2.
* Lamtor1/Lamtor2 activates the complex of RagA-B + RagC-D.
* The complex of RagA-B + RagC-D activates Tor.
* RagA-B binds RagC-D.
* drk activates Sos.
* Sos activates 135790587 [KRAS].
* Dsor1 activates rl by phosphorylation.
* rl activates S6kII by phosphorylation.
* Phosphatidylinositol-3,4,5-trisphosphate activates Pdk1.
* Tor activates Rho1 and 135793784 [PRKCA] by phosphorylation.

## Genes
* VhaSFD (135796623): V-type H+-transporting ATPase subunit H [K02144]
* 135792668: V-type proton ATPase catalytic subunit A [K02145; EC 7.1.2.2]
* Vha55 (135804019): (RefSeq) V-type proton ATPase subunit B [K02147]
* Vha44 (135798342): V-type H+-transporting ATPase subunit C [K02148]
* Vha36-1 (135792671): V-type H+-transporting ATPase subunit D [K02149]
* Vha26 (135793565): V-type H+-transporting ATPase subunit E [K02150]
* Vha14-1 (135800453): V-type H+-transporting ATPase subunit F [K02151]
* 135799662: V-type H+-transporting ATPase subunit G [K02152]
* dsh (135803394): segment polarity protein dishevelled [K02353]
* 135793784: protein kinase C, brain isozyme-like [K02677; EC 2.7.11.13]
* RpS6 (135796876): small subunit ribosomal protein S6e [K02991]
* Sos (135799430): son of sevenless [K03099]
* wg (135795324): wingless-type MMTV integration site family, member 1 [K03209]
* drk (135795929): growth factor receptor-bound protein 2 [K04364]
* Dsor1 (135797652): (RefSeq) dual specificity mitogen-activated protein kinase kinase dSOR1 [K04368; EC 2.7.12.2]
* rl (135803800): (RefSeq) mitogen-activated protein kinase 1 [K04371; EC 2.7.11.24]
* S6kII (135801230): (RefSeq) ribosomal protein S6 kinase 2 beta isoform X1 [K04373; EC 2.7.11.1]
* Rho1 (135798660): (RefSeq) ras-like GTP-binding protein Rho1 isoform X1 [K04513]
* 135798392: ribosomal protein S6 kinase beta-2-like [K04688; EC 2.7.11.1]
* Pdk1 (135794964): 3-phosphoinositide dependent protein kinase-1 [K06276; EC 2.7.11.1]
* AMPKalpha (135799533): (RefSeq) 5'-AMP-activated protein kinase catalytic subunit alpha-2 [K07198; EC 2.7.11.31]
* Tor (135795905): serine/threonine-protein kinase mTOR [K07203; EC 2.7.11.1]
* Lkb1 (135789618): serine/threonine-protein kinase 11 [K07298; EC 2.7.11.1]
* 135790587: GTPase KRas [K07827]
* Mo25 (135796239): calcium binding protein 39 [K08272]
* Sec13 (135798261): protein transport protein SEC13 [K14004]
* RagA-B (135796056): Ras-related GTP-binding protein A/B [K16185]
* RagC-D (135796399): Ras-related GTP-binding protein C/D [K16186]
* Lamtor1 (135791498): ragulator complex protein LAMTOR1 [K20397]
* Lamtor2 (135792931): ragulator complex protein LAMTOR2 [K20398]
* mio (135804185): SEA/GATOR complex protein SEA4/MIOS [K20407]
* Wdr24 (135789811): SEA/GATOR complex protein SEA2/WDR24 [K20408]
* Sin1 (135798028): target of rapamycin complex 2 subunit MAPKAP1/AVO1 [K20410]

This pathway is mTOR signaling pathway - Dalotia coriaria (greenhouse rove beetle).
KEGG pathway dcor04150
Class: Environmental Information Processing > Signal transduction
